A KEGG organism pathway
Organism: Sulfurihydrogenibium sp. YO3AOP1 (Prokaryotes > Bacteria > Aquificota > Sulfurihydrogenibium)
Derived from the reference map by orthology, which does not show that the pathway is active here.

[Reaction sequence 1]
1. Octanoyl-[acp] => [Lipoyl-carrier protein E2]-N6-octanoyl-L-lysine. Octanoyl-[acp] + Lipoyl-carrier protein E2 <=> [Lipoyl-carrier protein E2]-N6-octanoyl-L-lysine + Acyl-carrier protein (R12427, EC 2.3.1.181). Catalysed by lipoyl(octanoyl) transferase: SYO3AOP1_1281.
2. [Lipoyl-carrier protein E2]-N6-octanoyl-L-lysine => Enzyme N6-(dihydrolipoyl)lysine. [Lipoyl-carrier protein E2]-N6-octanoyl-L-lysine + [Fe-S] cluster scaffold protein carrying a [4Fe-4S]2+ cluster + 2 S-Adenosyl-L-methionine + 2 Reduced [2Fe-2S] ferredoxin + 8 H+ <=> Enzyme N6-(dihydrolipoyl)lysine + [Fe-S] cluster scaffold protein + 2 Hydrogen sulfide + 4 Fe2+ + 2 L-Methionine + 2 5'-Deoxyadenosine + 2 Oxidized [2Fe-2S] ferredoxin (R12423, EC 2.8.1.8). Catalysed by lipoyl synthase: SYO3AOP1_1024.
3. From the substrate of step 1: Octanoyl-[acp] => [Glycine cleavage system H]-N6-octanoyl-L-lysine. Octanoyl-[acp] + Glycine cleavage system H <=> [Glycine cleavage system H]-N6-octanoyl-L-lysine + Acyl-carrier protein (R12428, EC 2.3.1.181). Catalysed by lipoyl(octanoyl) transferase: SYO3AOP1_1281.
4. [Glycine cleavage system H]-N6-octanoyl-L-lysine => Dihydrolipoylprotein. [Glycine cleavage system H]-N6-octanoyl-L-lysine + [Fe-S] cluster scaffold protein carrying a [4Fe-4S]2+ cluster + 2 S-Adenosyl-L-methionine + 2 Reduced [2Fe-2S] ferredoxin + 8 H+ <=> Dihydrolipoylprotein + [Fe-S] cluster scaffold protein + 2 Hydrogen sulfide + 4 Fe2+ + 2 L-Methionine + 2 5'-Deoxyadenosine + 2 Oxidized [2Fe-2S] ferredoxin (R12424, EC 2.8.1.8). Catalysed by lipoyl synthase: SYO3AOP1_1024.

[Further reactions]
* Enzyme N6-(dihydrolipoyl)lysine <=> Enzyme N6-(lipoyl)lysine. Enzyme N6-(dihydrolipoyl)lysine + NAD+ <=> Enzyme N6-(lipoyl)lysine + NADH + H+ (R07618, EC 1.8.1.4). Catalysed by dihydrolipoyl dehydrogenase: SYO3AOP1_0898.
* Dihydrolipoylprotein <=> Lipoylprotein. Dihydrolipoylprotein + NAD+ <=> Lipoylprotein + NADH + H+ (R03815, EC 1.8.1.4). Catalysed by dihydrolipoyl dehydrogenase: SYO3AOP1_0898.

[Other genes on the map]
* SYO3AOP1_0897: glycine cleavage system H protein [K02437]

The pathway described above: Lipoic acid metabolism - Sulfurihydrogenibium sp. YO3AOP1
KEGG pathway sul00785
Class: Metabolism > Metabolism of cofactors and vitamins

[Modules complete in this genome]
* Pyruvate oxidation, pyruvate => acetyl-CoA (M00307)
* Lipoic acid biosynthesis, plants and bacteria, octanoyl-ACP => dihydrolipoyl-E2/H (M00881)
